Organism: Candidatus Frankia alpina. Proteins placed by automatic annotation (unreviewed entries).

Sub-pathway: L-tryptophan from chorismate
Step 1 of 5: anthranilate synthase (EC 4.1.3.27). Genes: trpE (E7Y31_04670, A0A4S5ESQ5)
  chorismate + L-glutamine = anthranilate + pyruvate + L-glutamate + H(+) [RHEA:21732]
Step 2 of 5: anthranilate phosphoribosyltransferase (EC 2.4.2.18). Genes: trpD (E7Y31_13645, A0A4V6S8E0)
  N-(5-phospho-beta-D-ribosyl)anthranilate + diphosphate = 5-phospho-alpha-D-ribose 1-diphosphate + anthranilate [RHEA:11768]
Step 4 of 5: indole-3-glycerol-phosphate synthase (EC 4.1.1.48). Genes: trpC (E7Y31_03175, A0A4S5EU51)
  1-(2-carboxyphenylamino)-1-deoxy-D-ribulose 5-phosphate + H(+) = (1S,2R)-1-C-(indol-3-yl)glycerol 3-phosphate + CO2 + H2O [RHEA:23476]
Step 5 of 5: tryptophan synthase (EC 4.2.1.20). Genes: trpB (E7Y31_03180, A0A4S5ETL6)
  (1S,2R)-1-C-(indol-3-yl)glycerol 3-phosphate + L-serine = D-glyceraldehyde 3-phosphate + L-tryptophan + H2O [RHEA:10532]

Pathway: L-tryptophan biosynthesis (amino-acid biosynthesis) in Candidatus Frankia alpina.
